Menaquinone biosynthesis in Xanthomonas theicola

Class: Quinol/quinone metabolism. Proteins placed by automatic annotation (unreviewed entries).

Sub-pathway: menaquinol from 1,4-dihydroxy-2-naphthoate
Step 2 of 2: demethylmenaquinone methyltransferase (EC 2.1.1.163); 2-methoxy-6-polyprenyl-1,4-benzoquinol methylase (EC 2.1.1.201). Genes: ubiE (XthCFBP4691_15800, A0A2S6ZC04)
  a 2-demethylmenaquinol + S-adenosyl-L-methionine = a menaquinol + S-adenosyl-L-homocysteine + H(+) [RHEA:42640]
  a 2-methoxy-6-(all-trans-polyprenyl)benzene-1,4-diol + S-adenosyl-L-methionine = a 5-methoxy-2-methyl-3-(all-trans-polyprenyl)benzene-1,4-diol + S-adenosyl-L-homocysteine + H(+) [RHEA:28286]
